Organism: Secundilactobacillus pentosiphilus. Proteins placed by automatic annotation (unreviewed entries).

Sub-pathway: acetyl-CoA from acetate
Step 1 of 2: acetate kinase (EC 2.7.2.1). Genes: ackA_2 (IWT140_01860, A0A1Z5IRJ9), ackA_3 (IWT140_01896, A0A1Z5IRK5), ackA_1 (IWT140_01354, A0A1Z5IZZ7)
  acetate + ATP = acetyl phosphate + ADP [RHEA:11352]

Pathway: acetyl-CoA biosynthesis (metabolic intermediate biosynthesis) in Secundilactobacillus pentosiphilus.
